Threonine and Lysine Metabolism in Photobacterium gaetbulicola Gung47
Subsystem of EMBL GEMs Photobacterium gaetbulicola Gung47, a genome-scale metabolic model of Photobacterium gaetbulicola Gung47. It holds 13 reactions and 23 genes.
The model file names no subsystems; reactions are grouped by the subsystem or pathway that their identifiers have in BiGG, VMH, KEGG or MetaCyc, so a group may be only a fragment of its pathway.

reaction | equation | compartment | EC | gene rule | PMID
Aspartate kinase | L-Aspartate + ATP <=> 4-Phospho-L-aspartate + ADP | cytosol | 2.7.2.4 | WP_044622354.1 or WP_044622398.1 or WP_044622537.1 or WP_044624215.1 | -
Aspartate-semialdehyde dehydrogenase | L-Aspartate 4-semialdehyde + NADP+ + Phosphate <=> 4-Phospho-L-aspartate + H+ + NADPH | cytosol | 1.2.1.11 | WP_039467598.1 or WP_044622890.1 | -
L-allo-threonine dehydrogenase | L-Allo-threonine + NADP+ <=> L-2-Amino-3-oxobutanoate + H+ + NADPH | cytosol | 1.1.1.381 | WP_044621654.1 or WP_044622273.1 | -
Homoserine dehydrogenase (NADPH) | L-Homoserine + NADP+ <=> L-Aspartate 4-semialdehyde + H+ + NADPH | cytosol | 1.1.1.3 | WP_044622354.1 or WP_044624215.1 | -
Dihydrodipicolinate synthase | L-Aspartate 4-semialdehyde + Pyruvate => 2,3-Dihydrodipicolinate + H+ + 2 H2O | cytosol | - | WP_044622626.1 or WP_044623742.1 or WP_082060437.1 | -
Dihydrodipicolinate reductase (NADPH) | 2,3-Dihydrodipicolinate + H+ + NADPH => NADP+ + 2,3,4,5-Tetrahydrodipicolinate | cytosol | 1.3.1.26 | WP_044624182.1 | -
Tetrahydrodipicolinate succinylase | H2O + Succinyl-CoA + 2,3,4,5-Tetrahydrodipicolinate => CoA + N-Succinyl-2-L-amino-6-oxoheptanedioate | cytosol | 2.3.1.117 | WP_044622562.1 or WP_044624001.1 | -
Succinyldiaminopimelate transaminase | 2-Oxoglutarate + N-Succinyl-LL-2,6-diaminoheptanedioate <=> L-Glutamate + N-Succinyl-2-L-amino-6-oxoheptanedioate | cytosol | 2.6.1.17 | WP_044622373.1 | -
Homoserine kinase | ATP + L-Homoserine => ADP + H+ + O-Phospho-L-homoserine | cytosol | 2.7.1.39 | WP_044624214.1 | -
Threonine synthase | H2O + O-Phospho-L-homoserine => Phosphate + L-Threonine | cytosol | 4.2.3.1 | WP_044624213.1 | -
Succinyl-diaminopimelate desuccinylase | H2O + N-Succinyl-LL-2,6-diaminoheptanedioate => LL-2,6-Diaminoheptanedioate + Succinate | cytosol | 3.5.1.18 | WP_044620588.1 or WP_044622708.1 or WP_044623725.1 or WP_044624047.1 | -
Diaminopimelate epimerase | LL-2,6-Diaminoheptanedioate <=> Meso-2,6-Diaminoheptanedioate | cytosol | 5.1.1.7 | WP_044622153.1 | -
Diaminopimelate decarboxylase | Meso-2,6-Diaminoheptanedioate + H+ => CO2 + L-Lysine | cytosol | 4.1.1.20 | WP_044622154.1 | -

Genes: WP_039467598.1, WP_044622890.1, WP_044622354.1, WP_044622398.1, WP_044622537.1, WP_044624215.1, WP_044621654.1, WP_044622273.1, WP_044622154.1, WP_044622153.1, WP_044624182.1, WP_044622626.1, WP_044623742.1, WP_082060437.1, WP_044624214.1, WP_044620588.1, WP_044622708.1, WP_044623725.1, WP_044624047.1, WP_044622373.1, WP_044622562.1, WP_044624001.1, WP_044624213.1